Organism: Nitratireductor mangrovi. Proteins placed by automatic annotation (unreviewed entries).

Sub-pathway: L-threonine from L-aspartate
Step 1 of 5: aspartate kinase (EC 2.7.2.4). Genes: FQ775_14630 (A0A5B8L118)
  L-aspartate + ATP = 4-phospho-L-aspartate + ADP [RHEA:23776]
Step 2 of 5: aspartate-semialdehyde dehydrogenase (EC 1.2.1.11). Genes: asd (FQ775_16310, A0A5B8L1M0)
  L-aspartate 4-semialdehyde + phosphate + NADP(+) = 4-phospho-L-aspartate + NADPH + H(+) [RHEA:24284]
Step 4 of 5: homoserine kinase (EC 2.7.1.39). Genes: thrB (FQ775_09030, A0A5B8KY62)
  L-homoserine + ATP = O-phospho-L-homoserine + ADP + H(+) [RHEA:13985]
Step 5 of 5: threonine synthase (EC 4.2.3.1). Genes: FQ775_09070 (A0A5B8KY68)
  O-phospho-L-homoserine + H2O = L-threonine + phosphate [RHEA:10840]

Not placed at a step:
Other members. Genes: FQ775_01730 (A0A5B8KUC6)

Pathway: L-threonine biosynthesis (amino-acid biosynthesis) in Nitratireductor mangrovi.
